(R)-pantothenate biosynthesis in Aurantimicrobium photophilum

Class: Cofactor biosynthesis. Proteins placed by automatic annotation (unreviewed entries).

Sub-pathway: (R)-pantoate from 3-methyl-2-oxobutanoate
Step 1 of 2: 3-methyl-2-oxobutanoate hydroxymethyltransferase (EC 2.1.2.11). Genes: panB (AURMO_00736, A0A2Z3RZ23)
  (6R)-5,10-methylene-5,6,7,8-tetrahydrofolate + 3-methyl-2-oxobutanoate + H2O = 2-dehydropantoate + (6S)-5,6,7,8-tetrahydrofolate [RHEA:11824]

Sub-pathway: (R)-pantothenate from (R)-pantoate and beta-alanine
Step 1 of 1: pantoate--beta-alanine ligase (AMP-forming) (EC 6.3.2.1). Genes: panC (AURMO_00133, A0A2Z3RZR8)
  (R)-pantoate + beta-alanine + ATP = (R)-pantothenate + AMP + diphosphate + H(+) [RHEA:10912]
